A KEGG organism pathway
Organism: Enterobacter intestinihominis (Prokaryotes > Bacteria > Enterobacteria > Enterobacter)
Genes are placed on KEGG's reference pathway by orthology. The organism may not use every step.
Only part of this genome's gene assignments is listed here.

[Genes]
- icd (ACN6BD_08435): isocitrate dehydrogenase [K00031; EC 1.1.1.42]
- fadD (ACN6BD_12905): long-chain-fatty-acid---CoA ligase [K01897; EC 6.2.1.3]
- nudC (ACN6BD_01280): NAD+ diphosphatase [K03426; EC 3.6.1.22]
- katE (ACN6BD_08735): catalase [K03781; EC 1.11.1.6]
- sodB (ACN6BD_09210): superoxide dismutase, Fe-Mn family [K04564; EC 1.15.1.1]
- sodA (ACN6BD_22135): superoxide dismutase, Fe-Mn family [K04564; EC 1.15.1.1]
- sodC (ACN6BD_09260): superoxide dismutase, Cu-Zn family [K04565; EC 1.15.1.1]

The pathway described above: Peroxisome - Enterobacter intestinihominis
KEGG pathway eit04146
Class: Cellular Processes > Transport and catabolism
